Organism: Prasinoderma coloniale
Source: MapMan bin assignment (PLAZA 5.0)

Genes assigned to this bin (1):
- PRCOL_00006041

MapMan bin: Photosynthesis > photophosphorylation > photosystem I > assembly and maintenance > assembly factor (PSA3)
Identifier: 1.1.4.3.8
Parent bin: Photosynthesis > photophosphorylation > photosystem I > assembly and maintenance
